Murein Recycling in Rubritalea marina DSM 17716
Subsystem of EMBL GEMs Rubritalea marina DSM 17716, a genome-scale metabolic model of Rubritalea marina DSM 17716. It holds 15 reactions and 12 genes.
The model file names no subsystems; reactions are grouped by the subsystem or pathway that their identifiers have in BiGG, VMH, KEGG or MetaCyc, so a group may be only a fragment of its pathway.

1. N-acetylglucosamine kinase (ACGAMK), EC 2.7.1.59
   N-Acetyl-D-glucosamine + ATP => N-Acetyl-D-glucosamine 6-phosphate + ADP + H+  (cytosol)

2. Murein D,D-endopeptidase (murein5px4p) (periplasm) (MDDEP3pp)
   H2O + Two disacharide linked murein units, pentapeptide crosslinked tetrapeptide (A2pm->D-ala) (middle of chain) => Two linked disacharide pentapeptide and tetrapeptide murein units (uncrosslinked, middle of chain)  (periplasm)
   Genes: WP_018969756.1

3. Murein D,D-endopeptidase (murein4px4px4p) (periplasm) (MDDEP4pp)
   H2O + Three disacharide linked murein units (tetrapeptide crosslinked tetrapeptide (A2pm->D-ala) & tetrapeptide corsslinked tetrapeptide (A2pm->D-ala)) (middle of chain) => Three disacharide linked murein units (tetrapeptide crosslinked tetrapeptide (A2pm->D-ala), one uncrosslinked tetrapaptide) (middle of chain)  (periplasm)
   Genes: WP_018969756.1

4. Murein lytic transglycosylase (murein4px4p4p) (periplasm) (MLTGY4pp)
   Three disacharide linked murein units (tetrapeptide crosslinked tetrapeptide (A2pm->D-ala), one uncrosslinked tetrapaptide) (middle of chain) => N-Acetyl-D-glucosamine(anhydrous)N-Acetylmuramyl-tetrapeptide + Two disacharide linked murein units, tetrapeptide corsslinked tetrapeptide (A2pm->D-ala) (middle of chain)  (periplasm)

5. N-Acetyl-D-glucosamine(anhydrous)N-Acetylmuramyl-tetrapeptide amidase (periplasm) (AGM4PApp)
   N-Acetyl-D-glucosamine(anhydrous)N-Acetylmuramyl-tetrapeptide + H2O => L-alanine-D-glutamate-meso-2,6-diaminoheptanedioate-D-alanine + N-Acetyl-D-glucosamine(anhydrous)N-Acetylmuramic acid  (periplasm)
   Genes: WP_018971135.1

6. Tetrapeptide (LalaDgluMdapDala) transport via ABC system (periplasm) (4PEPTabcpp)
   ATP [cytosol] + H2O [cytosol] + L-alanine-D-glutamate-meso-2,6-diaminoheptanedioate-D-alanine [periplasm] => L-alanine-D-glutamate-meso-2,6-diaminoheptanedioate-D-alanine [cytosol] + ADP [cytosol] + H+ [cytosol] + Phosphate [cytosol]
   Genes: WP_018968902.1 and WP_018968903.1 and WP_018969058.1 and WP_018970242.1 and WP_033367159.1

7. UDP-N-acetylmuramate:L-alanyl-gamma-D-glutamyl-meso-diaminopimelate-D-alanine ligase (UM4PL)
   L-alanine-D-glutamate-meso-2,6-diaminoheptanedioate-D-alanine + ATP + UDP-N-acetylmuramate => ADP + H+ + Phosphate + UDP-N-acetylmuramoyl-L-alanyl-D-gamma-glutamyl-meso-2,6-diaminopimelate-D-alanine  (cytosol)
   Genes: WP_018969153.1

8. UDP-N-acetylmuramoyl-L-alanyl-D-gamma-glutamyl-meso-2,6-diaminopimelate-D-alanine L,D-carboxypeptidase (UM4PCP)
   H2O + UDP-N-acetylmuramoyl-L-alanyl-D-gamma-glutamyl-meso-2,6-diaminopimelate-D-alanine => D-Alanine + UDP-N-acetylmuramoyl-L-alanyl-D-gamma-glutamyl-meso-2,6-diaminopimelate  (cytosol)

9. Murein D,D-endopeptidase (murein4px4p) (periplasm) (MDDEP1pp)
   H2O + Two disacharide linked murein units, tetrapeptide corsslinked tetrapeptide (A2pm->D-ala) (middle of chain) => Two linked disacharide tetrapeptide murein units (uncrosslinked, middle of chain)  (periplasm)
   Genes: WP_018969756.1

10. Murein lytic transglycosylase (murein4p4p) (periplasm) (MLTGY1pp)
   Two linked disacharide tetrapeptide murein units (uncrosslinked, middle of chain) => 2 N-Acetyl-D-glucosamine(anhydrous)N-Acetylmuramyl-tetrapeptide  (periplasm)

11. Murein L,D-endopeptidase (murein5px3p) (periplasm) (MLDEP2pp)
   H2O + Two disacharide linked murein units, pentapeptide corsslinked tripeptide (A2pm->A2pm) (middle of chain) => Two linked disacharide pentapeptide and tripeptide murein units (uncrosslinked, middle of chain)  (periplasm)
   Genes: WP_018968795.1 or WP_018969054.1 or WP_018969338.1 or WP_083912925.1

12. Murein lytic transglycosylase (murein4p3p) (periplasm) (MLTGY2pp)
   Two linked disacharide tetrapeptide and tripeptide murein units (uncrosslinked, middle of chain) => N-Acetyl-D-glucosamine(anhydrous)N-Acetylmuramyl-tripeptide + N-Acetyl-D-glucosamine(anhydrous)N-Acetylmuramyl-tetrapeptide  (periplasm)

13. N-Acetyl-D-glucosamine(anhydrous)N-Acetylmuramyl-tripeptide amidase (periplasm) (AGM3PApp)
   N-Acetyl-D-glucosamine(anhydrous)N-Acetylmuramyl-tripeptide + H2O => L-alanine-D-glutamate-meso-2,6-diaminoheptanedioate + N-Acetyl-D-glucosamine(anhydrous)N-Acetylmuramic acid  (periplasm)
   Genes: WP_018971135.1

14. Tripeptide (LalaDgluMdap) transport via ABC system (periplasm) (3PEPTabcpp)
   ATP [cytosol] + H2O [cytosol] + L-alanine-D-glutamate-meso-2,6-diaminoheptanedioate [periplasm] => L-alanine-D-glutamate-meso-2,6-diaminoheptanedioate [cytosol] + ADP [cytosol] + H+ [cytosol] + Phosphate [cytosol]

15. UDP-N-acetylmuramate:L-alanyl-gamma-D-glutamyl-meso-diaminopimelate ligase (UM3PL)
   L-alanine-D-glutamate-meso-2,6-diaminoheptanedioate + ATP + UDP-N-acetylmuramate => ADP + H+ + Phosphate + UDP-N-acetylmuramoyl-L-alanyl-D-gamma-glutamyl-meso-2,6-diaminopimelate  (cytosol)
   Genes: WP_018969153.1